Citric Acid Cycle in Hippea jasoniae Mar08 272r
Subsystem of EMBL GEMs Hippea jasoniae Mar08 272r, a genome-scale metabolic model of Hippea jasoniae Mar08 272r. It holds 9 reactions and 9 genes.
The model file names no subsystems; reactions are grouped by the subsystem or pathway that their identifiers have in BiGG, VMH, KEGG or MetaCyc, so a group may be only a fragment of its pathway.

1. Fumarase (FUM), EC 4.2.1.2
   Fumarate + H2O ⇌ L-Malate  (cytosol)
   Genes: WP_035587275.1 and WP_035587276.1

2. Malate dehydrogenase (MDH), EC 1.1.1.37
   L-Malate + NAD+ ⇌ H+ + NADH + Oxaloacetate  (cytosol)
   Genes: WP_035587278.1

3. Citrate synthase (CS), EC 2.3.3.3
   Acetyl-CoA + H2O + Oxaloacetate → Citrate + CoA + H+  (cytosol)
   Genes: WP_035586776.1

4. Aconitase (ACONT), EC 4.2.1.3
   Citrate ⇌ Isocitrate  (cytosol)
   Genes: WP_035589478.1

5. Aconitase (half-reaction B, Isocitrate hydro-lyase) (ACONTb), EC 4.2.1.3
   Cis-Aconitate + H2O ⇌ Isocitrate  (cytosol)
   Genes: WP_035589478.1

6. Isocitrate dehydrogenase (NADP) (ICDHyr), EC 1.1.1.42
   Isocitrate + NADP+ ⇌ 2-Oxoglutarate + CO2 + NADPH  (cytosol)
   Genes: WP_035589169.1

7. Aconitase (half-reaction A, Citrate hydro-lyase) (ACONTa), EC 4.2.1.3
   Citrate ⇌ Cis-Aconitate + H2O  (cytosol)
   Genes: WP_035589478.1

8. Succinate dehydrogenase (SUCD1), EC 1.3.5.1
   FADH2 + Fumarate → FAD + Succinate  (cytosol)
   Genes: WP_035589824.1

9. Succinyl-CoA synthetase (ADP-forming) (SUCOAS), EC 6.2.1.5
   ATP + CoA + Succinate ⇌ ADP + Phosphate + Succinyl-CoA  (cytosol)
   Genes: WP_035587465.1 and WP_035587467.1

Genes: WP_035589478.1, WP_035586776.1, WP_035587275.1, WP_035587276.1, WP_035589169.1, WP_035587278.1, WP_035589824.1, WP_035587465.1, WP_035587467.1